# O-Antigen nucleotide sugar biosynthesis - Pseudomonas denitrificans (nom. rej.)
KEGG pathway pden00541
Organism: Pseudomonas denitrificans (nom. rej.) (Prokaryotes > Bacteria > other Gammaproteobacteria > Halopseudomonas)
The steps and any description are KEGG's general ones. This genome's genes are matched to them by orthology.
Class: Metabolism > Glycan biosynthesis and metabolism

[Und-P-alpha-L-Ara4N biosynthesis, UDP-Glc => UDP-L-Ara4FN => Und-P-alpha-L-Ara4N (module M00761, complete in this genome)]
1. UDP-glucose => UDP-glucuronate. UDP-glucose + H2O + 2 NAD+ <=> UDP-glucuronate + 2 NADH + 2 H+ (R00286, EC 1.1.1.22). Catalysed by UDPglucose 6-dehydrogenase: F1C79_30160.
2. UDP-glucuronate => UDP-L-Ara4O. UDP-glucuronate + NAD+ <=> UDP-L-Ara4O + CO2 + NADH + H+ (R07658, EC 1.1.1.305). Catalysed by UDP-4-amino-4-deoxy-L-arabinose formyltransferase / UDP-glucuronic acid dehydrogenase (UDP-4-keto-hexauronic acid decarboxylating): arnA (F1C79_30185).
3. UDP-L-Ara4O => UDP-L-Ara4N. UDP-L-Ara4O + L-Glutamate <=> UDP-L-Ara4N + 2-Oxoglutarate (R07659, EC 2.6.1.87). Catalysed by UDP-4-amino-4-deoxy-L-arabinose-oxoglutarate aminotransferase: arnB (F1C79_30195).
4. UDP-L-Ara4N => UDP-L-Ara4FN. 10-Formyltetrahydrofolate + UDP-L-Ara4N <=> Tetrahydrofolate + UDP-L-Ara4FN (R07660, EC 2.1.2.13). Catalysed by UDP-4-amino-4-deoxy-L-arabinose formyltransferase / UDP-glucuronic acid dehydrogenase (UDP-4-keto-hexauronic acid decarboxylating): arnA.
5. UDP-L-Ara4FN => Undecaprenyl phosphate alpha-L-Ara4FN. UDP-L-Ara4FN + di-trans,poly-cis-Undecaprenyl phosphate <=> Undecaprenyl phosphate alpha-L-Ara4FN + UDP (R07661, EC 2.4.2.53). Catalysed by undecaprenyl-phosphate 4-deoxy-4-formamido-L-arabinose transferase: arnC (F1C79_30190).
6. Undecaprenyl phosphate alpha-L-Ara4FN => Undecaprenyl phosphate alpha-L-Ara4N. Undecaprenyl phosphate alpha-L-Ara4FN + H2O <=> Undecaprenyl phosphate alpha-L-Ara4N + Formate (R07662, EC 3.5.1.-). Catalysed by undecaprenyl phosphate-alpha-L-ara4FN deformylase: F1C79_30180.

[CMP-KDO biosynthesis, ribulose-5P => CMP-KDO (module M00063, complete in this genome)]
1. D-Ribulose 5-phosphate <=> D-Arabinose 5-phosphate. D-Arabinose 5-phosphate <=> D-Ribulose 5-phosphate (R01530, EC 5.3.1.13). Catalysed by arabinose-5-phosphate isomerase: F1C79_30605.
2. D-Arabinose 5-phosphate => 3-Deoxy-D-manno-octulosonate 8-phosphate. 3-Deoxy-D-manno-octulosonate 8-phosphate + Orthophosphate <=> Phosphoenolpyruvate + D-Arabinose 5-phosphate + H2O (R03254, EC 2.5.1.55). Catalysed by 2-dehydro-3-deoxyphosphooctonate aldolase (KDO 8-P synthase): kdsA (F1C79_01530).
3. 3-Deoxy-D-manno-octulosonate 8-phosphate => 3-Deoxy-D-manno-octulosonate. 3-Deoxy-D-manno-octulosonate 8-phosphate + H2O <=> 3-Deoxy-D-manno-octulosonate + Orthophosphate (R03350, EC 3.1.3.45). Catalysed by 3-deoxy-D-manno-octulosonate 8-phosphate phosphatase (KDO 8-P phosphatase): F1C79_30600.
4. 3-Deoxy-D-manno-octulosonate => CMP-3-deoxy-D-manno-octulosonate. CTP + 3-Deoxy-D-manno-octulosonate <=> Diphosphate + CMP-3-deoxy-D-manno-octulosonate (R03351, EC 2.7.7.38). Catalysed by 3-deoxy-manno-octulosonate cytidylyltransferase (CMP-KDO synthetase): kdsB (F1C79_13525).

[dTDP-L-Rha biosynthesis, Glc-1P => dTDP-L-Rha (module M00793, complete in this genome)]
1. D-Glucose 1-phosphate => dTDP-glucose. dTTP + D-Glucose 1-phosphate <=> Diphosphate + dTDP-glucose (R02328, EC 2.7.7.24). Catalysed by glucose-1-phosphate thymidylyltransferase: rfbA (F1C79_22370), rfbA (F1C79_22920).
2. dTDP-glucose => dTDP-4-oxo-6-deoxy-D-glucose. dTDP-glucose <=> dTDP-4-oxo-6-deoxy-D-glucose + H2O (R06513, EC 4.2.1.46). Catalysed by dTDP-glucose 4,6-dehydratase: rfbB (F1C79_19910), rfbB (F1C79_22360).
3. dTDP-4-oxo-6-deoxy-D-glucose <=> dTDP-4-dehydro-beta-L-rhamnose (R06514, EC 5.1.3.13). Catalysed by dTDP-4-dehydrorhamnose 3,5-epimerase: rfbC (F1C79_19895), rfbC (F1C79_22375).
4. dTDP-4-dehydro-beta-L-rhamnose => dTDP-L-rhamnose. dTDP-L-rhamnose + NADP+ <=> dTDP-4-dehydro-beta-L-rhamnose + NADPH + H+ (R02777, EC 1.1.1.133). Catalysed by dTDP-4-dehydrorhamnose reductase: rfbD (F1C79_19905), rfbD (F1C79_22365), F1C79_28565.

[GDP-D-Rha biosynthesis, GDP-Man => GDP-D-Rha (module M01018, complete in this genome)]
1. GDP-mannose => GDP-4-dehydro-6-deoxy-D-mannose. GDP-mannose <=> GDP-4-dehydro-6-deoxy-D-mannose + H2O (R00888, EC 4.2.1.47). Catalysed by GDPmannose 4,6-dehydratase: gmd (F1C79_25080).
2. GDP-4-dehydro-6-deoxy-D-mannose => GDP-6-deoxy-D-mannose. GDP-6-deoxy-D-mannose + NAD+ <=> GDP-4-dehydro-6-deoxy-D-mannose + NADH + H+ (R03397, EC 1.1.1.281). Catalysed by GDP-4-dehydro-6-deoxy-D-mannose reductase: F1C79_25075. Alternatively: GDP-6-deoxy-D-mannose + NADP+ <=> GDP-4-dehydro-6-deoxy-D-mannose + NADPH + H+ (R03399, EC 1.1.1.281). Catalysed by GDP-4-dehydro-6-deoxy-D-mannose reductase: F1C79_25075.

[ADP-LDmanHep biosynthesis, sedoheptulose-7P => ADP-LDmanHep (module M00064, partly present)]
1. Sedoheptulose 7-phosphate <=> D-glycero-beta-D-manno-Heptose 7-phosphate (R05645, EC 5.3.1.28). Catalysed by D-sedoheptulose 7-phosphate isomerase: F1C79_30780.
2. D-glycero-beta-D-manno-Heptose 7-phosphate => D-glycero-beta-D-manno-Heptose 1,7-bisphosphate. Reaction R05646. No gene is listed for this step.
3. D-glycero-beta-D-manno-Heptose 1,7-bisphosphate => D-glycero-beta-D-manno-Heptose 1-phosphate. D-glycero-beta-D-manno-Heptose 1,7-bisphosphate + H2O <=> D-glycero-beta-D-manno-Heptose 1-phosphate + Orthophosphate (R05647, EC 3.1.3.82). Catalysed by D-glycero-D-manno-heptose 1,7-bisphosphate phosphatase: gmhB (F1C79_24625).
4. D-glycero-beta-D-manno-Heptose 1-phosphate => ADP-D-glycero-beta-D-manno-heptose. Reaction R05644. No gene is listed for this step.
5. ADP-D-glycero-beta-D-manno-heptose <=> ADP-L-glycero-beta-D-manno-heptose (R05176, EC 5.1.3.20). Catalysed by ADP-L-glycero-D-manno-heptose 6-epimerase: rfaD (F1C79_15565).

[GDP-DDmanHep biosynthesis, sedoheptulose-7P => GDP-DDmanHep (module M01028, partly present)]
1. Sedoheptulose 7-phosphate <=> D-glycero-alpha-D-manno-Heptose 7-phosphate (R09769, EC 5.3.1.28). Catalysed by D-sedoheptulose 7-phosphate isomerase: F1C79_30780.
2. D-glycero-alpha-D-manno-Heptose 7-phosphate => D-glycero-alpha-D-manno-Heptose 1,7-bisphosphate. Reaction R09770. No gene is listed for this step.
3. D-glycero-alpha-D-manno-Heptose 1,7-bisphosphate => D-glycero-alpha-D-manno-Heptose 1-phosphate. D-glycero-alpha-D-manno-Heptose 1,7-bisphosphate + H2O <=> D-glycero-alpha-D-manno-Heptose 1-phosphate + Orthophosphate (R09771, EC 3.1.3.83). Catalysed by D-glycero-D-manno-heptose 1,7-bisphosphate phosphatase: gmhB.
4. D-glycero-alpha-D-manno-Heptose 1-phosphate => GDP-D-glycero-alpha-D-manno-heptose. Reaction R09772. No gene is listed for this step.

[Further reactions]
  UDP-N-acetyl-alpha-D-glucosamine => UDP-2-acetamido-4-dehydro-2,6-dideoxyglucose. UDP-N-acetyl-alpha-D-glucosamine <=> UDP-2-acetamido-4-dehydro-2,6-dideoxyglucose + H2O (R10266, EC 4.2.1.135). Catalysed by UDP-N-acetylglucosamine 4,6-dehydratase: F1C79_14270.
  CDP-4-dehydro-6-deoxy-D-glucose => CDP-4-dehydro-3,6-dideoxy-D-glucose. CDP-4-dehydro-3,6-dideoxy-D-glucose + NAD+ + H2O <=> CDP-4-dehydro-6-deoxy-D-glucose + NADH + H+ (R03391, EC 1.17.1.1). Catalysed by CDP-4-dehydro-6-deoxyglucose reductase, E3: F1C79_26210.
  CDP-4-dehydro-6-deoxy-D-glucose => CDP-4-dehydro-3,6-dideoxy-D-glucose. CDP-4-dehydro-3,6-dideoxy-D-glucose + NADP+ + H2O <=> CDP-4-dehydro-6-deoxy-D-glucose + NADPH + H+ (R03392, EC 1.17.1.1). Catalysed by CDP-4-dehydro-6-deoxyglucose reductase, E3: F1C79_26210.
  UDP-2-acetamido-2-deoxy-alpha-D-ribo-hex-3-uluronate => UDP-2-acetamido-3-amino-2,3-dideoxy-alpha-D-glucuronate. UDP-2-acetamido-2-deoxy-alpha-D-ribo-hex-3-uluronate + L-Glutamate <=> UDP-2-acetamido-3-amino-2,3-dideoxy-alpha-D-glucuronate + 2-Oxoglutarate (R10141, EC 2.6.1.98). Catalysed by UDP-2-acetamido-2-deoxy-ribo-hexuluronate aminotransferase: F1C79_18200.
  UDP-N-acetyl-alpha-D-glucosamine <=> UDP-N-acetyl-D-mannosamine (R00420, EC 5.1.3.14). Catalysed by UDP-N-acetylglucosamine 2-epimerase (non-hydrolysing): F1C79_02410.
  D-Mannose 1-phosphate <=> GDP-mannose. GTP + D-Mannose 1-phosphate <=> Diphosphate + GDP-mannose (R00885, EC 2.7.7.13). Catalysed by mannose-1-phosphate guanylyltransferase / mannose-6-phosphate isomerase: F1C79_18005, F1C79_25085.
  D-Glucose 1-phosphate <=> UDP-glucose. UTP + D-Glucose 1-phosphate <=> Diphosphate + UDP-glucose (R00289, EC 2.7.7.9). Catalysed by UTP--glucose-1-phosphate uridylyltransferase: galU (F1C79_09675).
  N-Acetyl-alpha-D-glucosamine 1-phosphate => UDP-N-acetyl-alpha-D-glucosamine. UTP + N-Acetyl-alpha-D-glucosamine 1-phosphate <=> Diphosphate + UDP-N-acetyl-alpha-D-glucosamine (R00416, EC 2.7.7.23). Catalysed by bifunctional UDP-N-acetylglucosamine pyrophosphorylase / glucosamine-1-phosphate N-acetyltransferase: glmU (F1C79_24500).

[Modules complete in this genome]
  CMP-KDO biosynthesis, ribulose-5P => CMP-KDO (M00063)
  Und-P-alpha-L-Ara4N biosynthesis, UDP-Glc => UDP-L-Ara4FN => Und-P-alpha-L-Ara4N (M00761)
  dTDP-L-Rha biosynthesis, Glc-1P => dTDP-L-Rha (M00793)
  GDP-D-Rha biosynthesis, GDP-Man => GDP-D-Rha (M01018)
